# Protein translocation > chloroplast > inner envelope TIC translocation system > AAA-ATPase motor complex > regulatory component YCF2

Organism: Zea mays
Source: MapMan bin assignment (MapMan store resource 537)

Genes assigned to this bin (1):
- q7ges6

Identifier: 23.1.3.4.2
Parent bin: Protein translocation > chloroplast > inner envelope TIC translocation system > AAA-ATPase motor complex
